Organism: Bathymodiolus thermophilus thioautotrophic gill symbiont EPR9N, genome GCF_003711265.1 (Gammaproteobacteria); 11 of 15 orthologous groups of one pathway present.

- AccA, Acetyl-CoA carboxylase alpha subunit (COG0825; EC 6.4.1.2): MS2017_RS09735 (WP_122952047.1, 316 aa)
- AccB, Biotin carboxyl carrier protein (COG0511): MS2017_RS00590 (WP_071564545.1, 145 aa), MS2017_RS08585 (WP_122951931.1, 610 aa)
- AccC, Biotin carboxylase (COG0439; EC 6.3.4.14): MS2017_RS00595 (WP_122950921.1, 449 aa), MS2017_RS03495 (WP_122951278.1, 300 aa)
- AccD, Acetyl-CoA carboxylase beta subunit (COG0777; EC 6.4.1.2): MS2017_RS10835 (WP_071563478.1, 279 aa)
- FabD, Malonyl CoA-acyl carrier protein transacylase (COG0331; EC 2.3.1.39): MS2017_RS01680 (WP_122951051.1, 309 aa)
- FabH, 3-oxoacyl-[acyl-carrier-protein] synthase III (COG0332; EC 2.3.1.41;EC 2.3.1.180): MS2017_RS06210 (WP_071563784.1, 314 aa)
- FabG, 3-oxoacyl-[acyl-carrier-protein] reductase (COG1028; EC 1.1.1.100): MS2017_RS01685 (WP_122951052.1, 248 aa), MS2017_RS04315 (WP_122951378.1, 239 aa), MS2017_RS06105 (WP_071563803.1, 250 aa)
- FabA, 3-hydroxymyristoyl/3-hydroxydecanoyl-[acyl carrier protein] dehydratase (COG0764; EC 4.2.1.59): MS2017_RS00890 (WP_122950952.1, 169 aa), MS2017_RS05095 (WP_122951478.1, 147 aa)
- FabI, Enoyl-[acyl-carrier-protein] reductase (COG0623; EC 1.3.1.9): MS2017_RS03810 (WP_071563271.1, 261 aa)
- FabB, 3-oxoacyl-[acyl-carrier-protein] synthase (COG0304; EC 2.3.1.41): MS2017_RS00885 (WP_071565240.1, 405 aa), MS2017_RS05040 (WP_122951474.1, 414 aa)
- AcpP, Acyl carrier protein (COG0236): MS2017_RS05045 (WP_071563580.1, 75 aa)
Not found in this genome: PaaJ (COG0183), FadB (COG1250), CaiD (COG1024), CaiA (COG1960)

Pathway or system: Fatty acids biosynthesis.
